One subsystem of Nitrospira sp. isolate NOB03 (Dengtongchu/Genome-metabolic-model), a genome-scale metabolic model of Nitrospira sp.: 27 reactions and 17 genes.
The model file names no subsystems; reactions are grouped by the subsystem or pathway that their identifiers have in BiGG, VMH, KEGG or MetaCyc, so a group may be only a fragment of its pathway.

- L alaninylhistidine [periplasm] + ATP [cytosol] + H2O [cytosol] → ADP [cytosol] + L alaninylhistidine [cytosol] + H+ [cytosol] + Phosphate [cytosol]. L Alaninylhistidine  Ala His  transport via ABC system  periplasm, no gene assigned.
- L alaninylleucine [periplasm] + ATP [cytosol] + H2O [cytosol] → ADP [cytosol] + L alaninylleucine [cytosol] + H+ [cytosol] + Phosphate [cytosol]. L Alaninylleucine  Ala Leu  transport via ABC system  periplasm, no gene assigned.
- L alaninylthreonine [periplasm] + ATP [cytosol] + H2O [cytosol] → ADP [cytosol] + L alaninylthreonine [cytosol] + H+ [cytosol] + Phosphate [cytosol]. L Alaninylthreonine  Ala thr  transport via ABC system  periplasm, no gene assigned.
- L alaninyltryptophan [periplasm] + ATP [cytosol] + H2O [cytosol] → ADP [cytosol] + L alaninyltryptophan [cytosol] + H+ [cytosol] + Phosphate [cytosol]. L Alaninyltryptophan  Ala Trp  transport via ABC system  periplasm, no gene assigned.
- ATP [cytosol] + Beta alanylL alanine [periplasm] + H2O [cytosol] → ADP [cytosol] + Beta alanylL alanine [cytosol] + H+ [cytosol] + Phosphate [cytosol]. Beta alanyl L alanine transport via ABC system  periplasm, no gene assigned.
- ATP [cytosol] + Beta alanyl beta alanine [periplasm] + H2O [cytosol] → ADP [cytosol] + Beta alanyl beta alanine [cytosol] + H+ [cytosol] + Phosphate [cytosol]. Beta alanyl beta alanine transport via ABC system  periplasm, no gene assigned.
- ATP [cytosol] + Beta alanylL glycine [periplasm] + H2O [cytosol] → ADP [cytosol] + Beta alanylL glycine [cytosol] + H+ [cytosol] + Phosphate [cytosol]. Beta alanyl L glycine transport via ABC system  periplasm, no gene assigned.
- ATP [cytosol] + Beta alanylL leucine [periplasm] + H2O [cytosol] → ADP [cytosol] + Beta alanylL leucine [cytosol] + H+ [cytosol] + Phosphate [cytosol]. Beta alanyl L leucine transport via ABC system  periplasm, no gene assigned.
- ATP [cytosol] + Beta Alaninamide [periplasm] + H2O [cytosol] → ADP [cytosol] + Beta Alaninamide [cytosol] + H+ [cytosol] + Phosphate [cytosol]. Beta alanyl L alanine transport via ABC system  periplasm, no gene assigned.
- ATP [cytosol] + L-Carnosine [periplasm] + H2O [cytosol] → ADP [cytosol] + L-Carnosine [cytosol] + H+ [cytosol] + Phosphate [cytosol]. Carnosine transport via ABC system  periplasm, no gene assigned.
- ATP [cytosol] + Choline sulfate [periplasm] + H2O [cytosol] → ADP [cytosol] + Choline sulfate [cytosol] + H+ [cytosol] + Phosphate [cytosol]. Choline sulfate ABC transporter, encoded by MEX5216809_1 or (MEX5216809_1 and MEX5216810_1). MetaNetX MNXR96706.
- ATP [cytosol] + H2O [cytosol] + D-Lysine [periplasm] → ADP [cytosol] + H+ [cytosol] + D-Lysine [cytosol] + Phosphate [cytosol]. D lysine transport via ABC system  periplasm, encoded by MEX5219113_1 or MEX5219381_1.
- ATP [cytosol] + H2O [cytosol] + D-Ornithine [periplasm] → ADP [cytosol] + H+ [cytosol] + D-Ornithine [cytosol] + Phosphate [cytosol]. D Ornithine transport via ABC system  periplasm, encoded by MEX5219113_1.
- ATP [cytosol] + L glycinylglutamine [periplasm] + H2O [cytosol] → ADP [cytosol] + L glycinylglutamine [cytosol] + H+ [cytosol] + Phosphate [cytosol]. L Glycinylglutamine  Gly Gln  transport via ABC system  periplasm, no gene assigned.
- ATP [cytosol] + L glycinylglutamate [periplasm] + H2O [cytosol] → ADP [cytosol] + L glycinylglutamate [cytosol] + H+ [cytosol] + Phosphate [cytosol]. L Glycinylglutamate  Gly Glu  transport via ABC system  periplasm, no gene assigned.
- ATP [cytosol] + L Glycinylmethionine [periplasm] + H2O [cytosol] → ADP [cytosol] + L Glycinylmethionine [cytosol] + H+ [cytosol] + Phosphate [cytosol]. L Glycinylmethionine  Gly Met  transport via ABC system  periplasm, no gene assigned.
- ATP [cytosol] + Glycylphenylalanine [periplasm] + H2O [cytosol] → ADP [cytosol] + Glycylphenylalanine [cytosol] + H+ [cytosol] + Phosphate [cytosol]. L Glycinilphenylalanin  Gly Phe  transport via ABC system  periplasm, no gene assigned.
- ATP [cytosol] + L glycinylserine [periplasm] + H2O [cytosol] → ADP [cytosol] + L glycinylserine [cytosol] + H+ [cytosol] + Phosphate [cytosol]. L Glycinylserine  Gly Ser  transport via ABC system  periplasm, no gene assigned.
- ATP [cytosol] + H2O [cytosol] + L histidinylglycine [periplasm] → ADP [cytosol] + H+ [cytosol] + L histidinylglycine [cytosol] + Phosphate [cytosol]. L Histidinylglycine  His Gly  transport via ABC system  periplasm, no gene assigned.
- ATP [cytosol] + H2O [cytosol] + L histidinylhistidine [periplasm] → ADP [cytosol] + H+ [cytosol] + L histidinylhistidine [cytosol] + Phosphate [cytosol]. L Histidinylhistidine  His His  transport via ABC system  periplasm, no gene assigned.
- ATP [cytosol] + H2O [cytosol] + Leucylleucine [periplasm] → ADP [cytosol] + H+ [cytosol] + Leucylleucine [cytosol] + Phosphate [cytosol]. L leucylleucine  leuleu  transport via ABC system  periplasm, no gene assigned.
- ATP [cytosol] + H2O [cytosol] + Phenylacetaldehyde [periplasm] → ADP [cytosol] + H+ [cytosol] + Phenylacetaldehyde [cytosol] + Phosphate [cytosol]. Phenylacetaldehyde transport via ABC system  periplasm, encoded by MEX5217854_1.
- ATP [cytosol] + H2O [cytosol] + Phenethylamine [periplasm] → ADP [cytosol] + H+ [cytosol] + Phenethylamine [cytosol] + Phosphate [cytosol]. Phenyl ethylamine transport via ABC system  periplasm, encoded by MEX5217854_1.
- ATP [cytosol] + H2O [cytosol] + Diphosphate [periplasm] → ADP [cytosol] + H+ [cytosol] + Phosphate [cytosol] + Diphosphate [cytosol]. Phosphate transport via ABC system  uptake  periplasm, encoded by MEX5219681_1 and MEX5219682_1 and MEX5219683_1 and MEX5219684_1.
- ATP [cytosol] + H2O [cytosol] + Siroheme [periplasm] → ADP [cytosol] + H+ [cytosol] + Phosphate [cytosol] + Siroheme [cytosol]. Siroheme transport via ABC system  periplasm to cytosol, encoded by MEX5217935_1 and MEX5218552_1.
- ATP [cytosol] + H2O [cytosol] + Urea [periplasm] → ADP [cytosol] + H+ [cytosol] + Phosphate [cytosol] + Urea [cytosol]. Urea transport via ABC system (periplasm), encoded by (MEX5218286_1 and MEX5219460_1 and MEX5219461_1 and MEX5219462_1) or (MEX5219460_1 and MEX5219461_1 and MEX5219462_1 and MEX5219463_1 and MEX5219464_1). Rhea 32803, 32804; MetaNetX MNXR105155.
- ATP [cytosol] + H2O [cytosol] + Pentanesulfonate [periplasm] → ADP [cytosol] + H+ [cytosol] + Pentanesulfonate [cytosol] + Phosphate [cytosol]. Pentanesulfonate transport via ABC system  periplasm, no gene assigned. MetaNetX MNXR105297.

Genes: MEX5216809_1, MEX5216810_1, MEX5219113_1, MEX5219381_1, MEX5217854_1, MEX5219681_1, MEX5219682_1, MEX5219683_1, MEX5219684_1, MEX5217935_1, MEX5218552_1, MEX5218286_1, MEX5219460_1, MEX5219461_1, MEX5219462_1, MEX5219463_1, MEX5219464_1

Subsystem: Transport, ABC system